Protein lipoylation via exogenous pathway in Eudyptes chrysocome

Class: Protein modification. Proteins placed by automatic annotation (unreviewed entries).

Sub-pathway: protein N(6)-(lipoyl)lysine from lipoate
Step 2 of 2: lipoyl amidotransferase (EC 2.3.1.200). Genes: LIPT1 (FQV12_0000116, A0A8J4KQV4)
  N(6)-[(R)-lipoyl]-L-lysyl-[glycine-cleavage complex H protein] + L-lysyl-[lipoyl-carrier protein] = L-lysyl-[glycine-cleavage complex H protein] + N(6)-[(R)-lipoyl]-L-lysyl-[lipoyl-carrier protein] [RHEA:16413]
  (R)-lipoyl-5'-AMP + L-lysyl-[lipoyl-carrier protein] = N(6)-[(R)-lipoyl]-L-lysyl-[lipoyl-carrier protein] + AMP + 2 H(+) [RHEA:20473]
